One subsystem of EMBL GEMs Streptococcus orisratti DSM 15617, a genome-scale metabolic model of Streptococcus orisratti DSM 15617: 9 reactions and 5 genes.
The model file names no subsystems; reactions are grouped by the subsystem or pathway that their identifiers have in BiGG, VMH, KEGG or MetaCyc, so a group may be only a fragment of its pathway.

- D-Glucose 6-phosphate + NAD+ -> 6-phospho-D-glucono-1,5-lactone + H+ + NADH in the cytosol. G6PDH1 (EC 1.1.1.363), no gene assigned.
- 6-phospho-D-glucono-1,5-lactone + H2O -> 6-Phospho-D-gluconate + H+ in the cytosol. 6-phosphogluconolactonase (EC 3.1.1.31), encoded by A3I7_RS0102720 [WP_018375248_1].
- 6-Phospho-D-gluconate + NADP+ -> CO2 + NADPH + D-Ribulose 5-phosphate in the cytosol. Phosphogluconate dehydrogenase (EC 1.1.1.44), no gene assigned.
- D-Ribulose 5-phosphate <-> D-Xylulose 5-phosphate in the cytosol. Ribulose 5-phosphate 3-epimerase (EC 5.1.3.1), encoded by rpe [WP_018376140_1].
- Alpha-D-Ribose 5-phosphate + D-Xylulose 5-phosphate <-> Glyceraldehyde 3-phosphate + Sedoheptulose 7-phosphate in the cytosol. Transketolase (EC 2.2.1.1), encoded by tkt [WP_018376332_1].
- Glyceraldehyde 3-phosphate + Sedoheptulose 7-phosphate <-> D-Erythrose 4-phosphate + D-Fructose 6-phosphate in the cytosol. Transaldolase (EC 2.2.1.2), no gene assigned.
- D-Erythrose 4-phosphate + D-Xylulose 5-phosphate <-> D-Fructose 6-phosphate + Glyceraldehyde 3-phosphate in the cytosol. Transketolase (EC 2.2.1.1), encoded by tkt [WP_018376332_1].
- Alpha-D-Ribose 5-phosphate <-> D-Ribulose 5-phosphate in the cytosol. Ribose-5-phosphate isomerase (EC 5.3.1.6), encoded by rpiA [WP_018374887_1].
- D-Glucose 6-phosphate <-> Beta D glucose 6 phosphate in the cytosol. Glucose 6 phosphate isomerase (EC 5.3.1.9), encoded by A3I7_RS0112035 [WP_018376984_1].

Genes: A3I7_RS0112035, A3I7_RS0102720, rpe, rpiA, tkt

Subsystem: Pentose phosphate pathway